Heparin biosynthesis in Anhinga rufa

Class: Glycan metabolism. Proteins placed by automatic annotation (unreviewed entries).

Member: heparosan-N-sulfate-glucuronate 5-epimerase (EC 5.1.3.17). Genes: Glce (ANHRUF_R01472, A0A7L3GRN5)
  [heparosan-N-sulfate](n) = [heparan-N-sulfate](n) [RHEA:20197]
Member: [heparan sulfate]-glucosamine N-sulfotransferase (EC 2.8.2.8). Genes: Ndst1 (ANHRUF_R04323, A0A7L3G8K4)
  alpha-D-glucosaminyl-[heparan sulfate](n) + 3'-phosphoadenylyl sulfate = N-sulfo-alpha-D-glucosaminyl-[heparan sulfate](n) + adenosine 3',5'-bisphosphate + 2 H(+) [RHEA:21980]
